Sphingolipid metabolism in Ooceraea biroi

Class: Lipid metabolism. Proteins placed by automatic annotation (unreviewed entries).

Member. Genes: X777_00815 (A0A026WNX4)
  sphinganine + octadecanoyl-CoA = N-(octadecanoyl)-sphinganine + CoA + H(+) [RHEA:36547]
Member. Genes: X777_05347 (A0A026WIJ9)
  UDP-alpha-D-xylose + an N-acylsphing-4-enine = a beta-D-xylosyl-(1<->1')-N-acylsphing-4-enine + UDP + H(+) [RHEA:70243]
  N-(9Z-octadecenoyl)-sphing-4-enine + UDP-alpha-D-xylose = beta-D-xylosyl-(1<->1')-N-(9Z-octadecenoyl)-sphing-4-enine + UDP + H(+) [RHEA:70247]
